Organism: Oryza sativa Indica Group

Inferred computationally, by protein orthology, from the curated rice pathway; names of forms and residue numbers follow that pathway's proteins.

Steps (the source gives no order):

1. Expression of ASL1
Outputs: BGIOSGA012457
Takes place in: plastid

2. Expression of CINV1
Outputs: BGIOSGA006279
Takes place in: cytosol

3. Expression of DGL1
Outputs: BGIOSGA025379
Takes place in: nucleoplasm

4. Expression of ERF2
Outputs: BGIOSGA022427
Takes place in: nucleoplasm

5. Expression of GATB
Outputs: GATB
Takes place in: mitochondrial matrix

6. Expression of GLU3
Outputs: BGIOSGA014799
Takes place in: plasma membrane

7. Expression of GNA1
Outputs: BGIOSGA029549
Takes place in: cytosol

8. Expression of MOGS
Outputs: BGIOSGA005070
Takes place in: endoplasmic reticulum membrane

9. Expression of SHB
Outputs: BGIOSGA019793
Takes place in: nucleoplasm

10. Expression of SPR1
Outputs: BGIOSGA000322
Takes place in: mitochondrion

11. Expression of TOP1
Outputs: BGIOSGA028006
Takes place in: nucleoplasm

12. Proteosomal degradation of IAA13
Inputs: IAA13
Takes place in: nucleoplasm

13. Expression of LBD1-8
Outputs: BGIOSGA004719
Takes place in: nucleoplasm

Genes (13): BGIOSGA000322, BGIOSGA004719, BGIOSGA005070, BGIOSGA006279, BGIOSGA012457, BGIOSGA014799, BGIOSGA019793, BGIOSGA022427, BGIOSGA025379, BGIOSGA028006, BGIOSGA029549, GATB, IAA13

Name of the pathway: Primary root development
Plant Reactome R-OSI-9030654; GO: primary root development (GO:0080022)

Part of: Root structure development